Organism: Metallosphaera sedula DSM 5348. Proteins placed by automatic annotation (unreviewed entries).

Sub-pathway: cob(II)yrinate a,c-diamide from sirohydrochlorin (anaerobic route)
Step 1 of 10: sirohydrochlorin cobaltochelatase (EC 4.99.1.3). Genes: cbiX (Msed_2245, A4YIY1)
  Co-sirohydrochlorin + 2 H(+) = sirohydrochlorin + Co(2+) [RHEA:15893]
Step 6 of 10: cobalt-precorrin-5B (C(1))-methyltransferase (EC 2.1.1.195). Genes: cbiD (Msed_2101, A4YII9)
  Co-precorrin-5B + S-adenosyl-L-methionine = Co-precorrin-6A + S-adenosyl-L-homocysteine [RHEA:26285]
Step 10 of 10: cobyrinate a,c-diamide synthase (glutamine-hydrolyzing) (EC 6.3.5.11). Genes: cbiA (Msed_0043, A4YCR8)
  cob(II)yrinate + 2 L-glutamine + 2 ATP + 2 H2O = cob(II)yrinate a,c diamide + 2 L-glutamate + 2 ADP + 2 phosphate + 2 H(+) [RHEA:26289]

Sub-pathway: adenosylcobalamin from cob(II)yrinate a,c-diamide
Step 7 of 7: adenosylcobinamide-GDP ribazoletransferase (EC 2.7.8.26). Genes: cobS (Msed_0198, A4YD73)
  alpha-ribazole + adenosylcob(III)inamide-GDP = adenosylcob(III)alamin + GMP + H(+) [RHEA:16049]
  alpha-ribazole 5'-phosphate + adenosylcob(III)inamide-GDP = adenosylcob(III)alamin 5'-phosphate + GMP + H(+) [RHEA:23560]

Not placed at a step:
Other members. Genes: cobD (Msed_0197, A4YD72), cobQ (Msed_0199, A4YD74), Msed_2099 (A4YII7), Msed_2102 (A4YIJ0)

Pathway: adenosylcobalamin biosynthesis (cofactor biosynthesis) in Metallosphaera sedula DSM 5348.
